Organism: Emergomyces pasteurianus Ep9510. Proteins placed by automatic annotation (unreviewed entries).

Sub-pathway: D-xylulose 5-phosphate from L-arabinose (fungal route)
Step 4 of 5: D-xylulose reductase (EC 1.1.1.9). Genes: AJ78_02616 (A0A1J9PN36)
  xylitol + NAD(+) = D-xylulose + NADH + H(+) [RHEA:20433]

Pathway: L-arabinose degradation via L-arabinitol (carbohydrate degradation) in Emergomyces pasteurianus Ep9510.
